Regulon: RR10 targets
Species: Arabidopsis thaliana
Database: PlantRegMap
Transcription factor gene: AT4G31920
Family: ARR-B
Product: response regulator 10
Method: promoter motif matches that lie in conserved elements or pass the FunTFBS conservation filter

Targets with a functional binding site (FunTFBS) (7):
WRKY9, LPAT2, AT3G07260, PR5, AT3G26550, NF-YA10, AT3G45673

Targets with a motif in a conserved element (155):
AT4G24275 AT5G14430 clpP AT3G09330 AT2G11910 AT4G31520 FAD5 AT1G14120 AT1G23960 AT5G61630 AT3G10200 AT2G18400 KCS17 AT4G17760 SWI3B MST1 VCR ACLA-2 ASHH3 MIR850 ATMG00360 AT2G39950 APC7 ALF4 AT3G45050
AT3G13280 FPS2 AT5G14020 VTI13 AT4G35710 AKRP AT5G01950 AT1G11520 AT2G17043 CLF NAP1;3 AT5G01960 AT2G18410 Tudor1 AT5G42110 AT5G12120 ORP3B AT5G47480 AT5G51260 AT5G21070 TOC34 CDC20.4 AT1G28410 EEL AT5G11130
AT4G31530 PBD1 AT1G11510 PGP1 AT5G22760 AT4G27590 AT5G49350 AT5G50890 AT3G15200 RUS1 AT2G39280 AT1G20110 UPS4 AT5G52480 EMB2788 VMA10 MIR166b FRS6 AT5G15190 AT1G18485 AT5G09510 AT5G27970 AT5G39530 AT5G63960 AT2G21090
GRF2 psbH AT3G60180 SYD CSD3 AT5G66060 AT4G39130 AT3G61898 NF-YC11 AT2G02410 ACLB-1 AT1G10050 PIFI TRS120 AT5G59080 AT1G73450 FIP1[V] PAS2 AT4G24840 HHP5 LPA2 AT1G20430 EMB269 VCS petB
XK-1 AT2G23370 QUA1 PSBR psbN UBA1 AT1G11640 AT3G07140 SAM-2 psbB CEF AT5G19025 FUT6 AT1G20100 HSP60-2 AT4G38310 RAD5 HB-1 AT1G48330 AT4G13780 ABCG39 AT1G24610 AT1G03250 AT3G66652 AT5G58510
AT5G56190 PLDALPHA2 AT3G11350 AT4G17200 AT4G39925 TBL4 AT5G59945 ADAP AT5G50562 CDC20.3 RBL5 AT3G03890 AT3G06180 AT5G35195 AT5G04670 AT4G26542 AT2G46490 ABCB14 AT4G22560 AT3G57062 AT1G73460 VLN2 AT4G08550 AT1G04900 AT3G02860
ARPC1B AT1G18830 AT5G03285 AT3G17580 AT3G60318
